glutamate degradation III

Organism: Oryza sativa japonica Nipponbare
Source: RiceCyc 3.0 (computationally predicted pathway/genome database)

Steps:
1. L-glutamate => CO2 + 4-aminobutyrate (EC 4.1.1.15; GLUTDECARBOX-RXN)
   enzyme: glutamate decarboxylase, putative, expressed, encoded by LOC_Os08g36320.1 (LOC_OS08G36320.1), LOC_Os04g37500.1 (LOC_OS04G37500.1)
   enzyme: carboxy-lyase, encoded by LOC_Os04g37460.1 (LOC_OS04G37460.1)
   enzyme: glutamate decarboxylase, encoded by LOC_Os03g13300.1 (LOC_OS03G13300.1), LOC_Os03g51080.1 (LOC_OS03G51080.1)
2. α-ketoglutarate + 4-aminobutyrate => L-glutamate + succinate semialdehyde (EC 2.6.1.19; GABATRANSAM-RXN)
   enzyme: 4-aminobutyrate transaminase, encoded by LOC_Os08g41990.1 (LOC_OS08G41990.1), LOC_Os08g10510.1 (LOC_OS08G10510.1), LOC_Os05g39770.1 (LOC_OS05G39770.1), LOC_Os03g44150.1 (LOC_OS03G44150.1), LOC_Os03g21960.1 (LOC_OS03G21960.1)
3. H2O + NAD+ + succinate semialdehyde => NADH + succinate (EC 1.2.1.24; SUCCINATE-SEMIALDEHYDE-DEHYDROGENASE-RXN)
   no enzyme is linked to this step in the database

Genes (10): LOC_Os08g36320.1, LOC_Os04g37460.1, LOC_Os04g37500.1, LOC_Os03g13300.1, LOC_Os03g51080.1, LOC_Os08g41990.1, LOC_Os08g10510.1, LOC_Os05g39770.1, LOC_Os03g44150.1, LOC_Os03g21960.1

Identifier: GLUDEG-I-PWY
Synonyms: GABA shunt
Pathway class: Glutamate Degradation
Linked pathways: succinate -> TCA cycle
Expected taxonomic range: Metazoa
Evidence: computational
